Benzoate degradation - Janthinobacterium sp. HH102
KEGG pathway jah00362
Organism: Janthinobacterium sp. HH102 (Prokaryotes > Bacteria > Betaproteobacteria > Janthinobacterium)
Projected from a reference pathway through KEGG orthologs, so not all of it need apply to this organism.
Class: Metabolism > Xenobiotics biodegradation and metabolism

Catechol ortho-cleavage, catechol => 3-oxoadipate (module M00568, partly present):
1) Catechol => cis,cis-Muconate. Reaction R00817. No gene is listed for this step.
2) cis,cis-Muconate <=> (S)-5-Oxo-2,5-dihydrofuran-2-acetate (R06989, EC 5.5.1.1). Catalysed by muconate cycloisomerase: catB (JAB4_013140).
3) (S)-5-Oxo-2,5-dihydrofuran-2-acetate <=> 2-Oxo-2,3-dihydrofuran-5-acetate (R06990, EC 5.3.3.4). Catalysed by muconolactone D-isomerase: catC (JAB4_013150).
4) 2-Oxo-2,3-dihydrofuran-5-acetate => 3-Oxoadipate. 2-Oxo-2,3-dihydrofuran-5-acetate + H2O <=> 3-Oxoadipate (R02991, EC 3.1.1.24). Catalysed by 3-oxoadipate enol-lactonase: catD_1 (JAB4_013160).

Further reactions:
  Cyclohexane-1-carboxylate => trans-4-Hydroxycyclohexanecarboxylate. Cyclohexane-1-carboxylate + 2 Reduced ferredoxin + Oxygen + 2 H+ <=> trans-4-Hydroxycyclohexanecarboxylate + 2 Oxidized ferredoxin + H2O (R13327, EC 1.14.15.40). Catalysed by ferredoxin, 2Fe-2S: fdx_2 (JAB4_030720), fdx_3 (JAB4_042470).
  2-Hydroxymuconate <=> gamma-Oxalocrotonate (R03966, EC 5.3.2.6). Catalysed by 4-oxalocrotonate tautomerase: JAB4_010240.
  3-Oxoadipate => 3-Oxoadipyl-CoA. Succinyl-CoA + 3-Oxoadipate <=> Succinate + 3-Oxoadipyl-CoA (R02990, EC 2.8.3.6). Catalysed by 3-oxoadipate CoA-transferase, alpha subunit: pcaI (JAB4_051110); 3-oxoadipate CoA-transferase, beta subunit: pcaJ (JAB4_051100).
  3-Oxoadipyl-CoA => Succinyl-CoA + Acetyl-CoA. Succinyl-CoA + Acetyl-CoA <=> CoA + 3-Oxoadipyl-CoA (R00829, EC 2.3.1.16, 2.3.1.174). Catalysed by acetyl-CoA acyltransferase: fadA_1 (JAB4_007970), fadA_2 (JAB4_032810); 3-oxoadipyl-CoA thiolase: pcaF_1 (JAB4_051090), pcaF_2 (JAB4_052820).
  2-Carboxy-2,5-dihydro-5-oxofuran-2-acetate <=> 2-Oxo-2,3-dihydrofuran-5-acetate. 2-Carboxy-2,5-dihydro-5-oxofuran-2-acetate <=> 2-Oxo-2,3-dihydrofuran-5-acetate + CO2 (R03470, EC 4.1.1.44). Catalysed by 4-carboxymuconolactone decarboxylase: JAB4_053020.
  Pimeloyl-CoA => 6-Carboxyhex-2-enoyl-CoA. Pimeloyl-CoA + NAD+ <=> 6-Carboxyhex-2-enoyl-CoA + NADH + H+ (R05311, EC 1.3.1.62). Catalysed by pimeloyl-CoA dehydrogenase large subunit: JAB4_037070; pimeloyl-CoA dehydrogenase small subunit: JAB4_037060.
  3-Hydroxypimeloyl-CoA => 3-Oxopimeloyl-CoA. 3-Hydroxypimeloyl-CoA + NAD+ <=> 3-Oxopimeloyl-CoA + NADH + H+ (R05305, EC 1.1.1.35). Catalysed by 3-hydroxyacyl-CoA dehydrogenase: fadN (JAB4_007950), fadB (JAB4_032880).
  3-Oxopimeloyl-CoA => Glutaryl-CoA. 3-Oxopimeloyl-CoA + CoA <=> Glutaryl-CoA + Acetyl-CoA (R05586, EC 2.3.1.16). Catalysed by acetyl-CoA acyltransferase: fadA_1, fadA_2.
  Glutaryl-CoA => Crotonoyl-CoA. Glutaryl-CoA + Electron-transferring flavoprotein <=> Crotonoyl-CoA + Reduced electron-transferring flavoprotein + CO2 (R02488, EC 1.3.8.6). Catalysed by glutaryl-CoA dehydrogenase: mmgC_3 (JAB4_055010).
  (S)-3-Hydroxybutanoyl-CoA => Acetoacetyl-CoA. (S)-3-Hydroxybutanoyl-CoA + NADP+ <=> Acetoacetyl-CoA + NADPH + H+ (R01976, EC 1.1.1.157). Catalysed by 3-hydroxybutyryl-CoA dehydrogenase: paaH (JAB4_052850).
  Acetoacetyl-CoA => Acetyl-CoA. 2 Acetyl-CoA <=> CoA + Acetoacetyl-CoA (R00238, EC 2.3.1.16, 2.3.1.9). Catalysed by acetyl-CoA C-acetyltransferase: thlA (JAB4_001530), phaA (JAB4_004310); acetyl-CoA acyltransferase: fadA_1, fadA_2.
